Pentose phosphate pathway in Micromonospora lupini str Lupac 08
Subsystem of EMBL GEMs Micromonospora lupini str Lupac 08, a genome-scale metabolic model of Micromonospora lupini str Lupac 08. It holds 10 reactions and 13 genes.
The model file names no subsystems; reactions are grouped by the subsystem or pathway that their identifiers have in BiGG, VMH, KEGG or MetaCyc, so a group may be only a fragment of its pathway.

reaction | equation | compartment | EC | gene rule | PMID
2-dehydro-3-deoxy-phosphogluconate aldolase | 2-Dehydro-3-deoxy-D-gluconate 6-phosphate => Glyceraldehyde 3-phosphate + Pyruvate | cytosol | 4.1.2.55 | WP_007455002.1 | -
Transaldolase | Glyceraldehyde 3-phosphate + Sedoheptulose 7-phosphate <=> D-Erythrose 4-phosphate + D-Fructose 6-phosphate | cytosol | 2.2.1.2 | WP_039906577.1 | -
Transketolase | D-Erythrose 4-phosphate + D-Xylulose 5-phosphate <=> D-Fructose 6-phosphate + Glyceraldehyde 3-phosphate | cytosol | 2.2.1.1 | WP_007462721.1 or (WP_007463658.1 and WP_007463660.1) | -
Transketolase | Alpha-D-Ribose 5-phosphate + D-Xylulose 5-phosphate <=> Glyceraldehyde 3-phosphate + Sedoheptulose 7-phosphate | cytosol | 2.2.1.1 | WP_007462721.1 or (WP_007463658.1 and WP_007463660.1) | -
Beta-D-Glucose-6-phosphate NADP+ 1-oxoreductase | NADP+ + Beta D glucose 6 phosphate => 6-phospho-D-glucono-1,5-lactone + H+ + NADPH | cytosol | 1.1.1.49 | WP_007460307.1 | -
Glucose 6-phosphate dehydrogenase | D-Glucose 6-phosphate + NADP+ <=> 6-phospho-D-glucono-1,5-lactone + H+ + NADPH | cytosol | 1.1.1.49 | WP_007460307.1 or WP_007462727.1 | -
6-phosphogluconolactonase | 6-phospho-D-glucono-1,5-lactone + H2O => 6-Phospho-D-gluconate + H+ | cytosol | 3.1.1.31 | WP_007462731.1 or WP_039906761.1 | -
Phosphogluconate dehydrogenase | 6-Phospho-D-gluconate + NADP+ => CO2 + NADPH + D-Ribulose 5-phosphate | cytosol | 1.1.1.44 | WP_007453914.1 or WP_007463928.1 | -
Ribulose 5-phosphate 3-epimerase | D-Ribulose 5-phosphate <=> D-Xylulose 5-phosphate | cytosol | 5.1.3.1 | WP_007458394.1 | -
Ribose-5-phosphate isomerase | Alpha-D-Ribose 5-phosphate <=> D-Ribulose 5-phosphate | cytosol | 5.3.1.6 | WP_007464134.1 | -